Hippo signaling pathway - multiple species - Aphis gossypii (cotton aphid)
KEGG pathway ags04392
Organism: Aphis gossypii (cotton aphid) (Eukaryotes > Animals > Insects > other Insecta)
Projected from a reference pathway through KEGG orthologs, so not all of it need apply to this organism.
Class: Environmental Information Processing > Signal transduction

[Interactions and regulation (reference wiring, genes placed by orthology)]
  Key: -> activation, -| inhibition, => induced expression, =| repressed expression, --- binding, -+- dissociation, ..> indirect effect, -/- lost interaction, ... state change.
  ds -> the complex of kibra + Mer (indirect effect)
  ft -> the complex of kibra + Mer (indirect effect)
  kibra -> the complex of sav + hpo (indirect effect)
  Rassf -| hpo
  hpo -> wts; mats (phosphorylation)
  wts -| yki (phosphorylation)
  ds -> the complex of kibra + Mer (indirect effect)
  ft -> the complex of kibra + Mer (indirect effect)
  kibra -> the complex of sav + hpo (indirect effect)
  wts -| yki

[Genes]
  ds (114119107): protein dachsous [K16507]
  ft (114126574): LOW QUALITY PROTEIN: cadherin-related tumor suppressor [K16669]
  Mer (114124371): merlin [K16684]
  kibra (114130629): protein kibra isoform X1 [K16685]
  hpo (114121191): serine/threonine-protein kinase 3 [K04412]
  sav (114129560): scaffold protein salvador isoform X1 [K16686]
  wts (114121751): serine/threonine-protein kinase Warts [K08791; EC 2.7.11.1]
  mats (114119397): MOB kinase activator-like 1 isoform X1 [K06685]
  yki (114122153): transcriptional coactivator YAP1 [K16687]
  Rassf (114130342): ras association domain-containing protein 4 isoform X1 [K09851]
